MapMan bin: Coenzyme metabolism > chlorophyll metabolism > chlorophyll catabolism > PAO-phyllobilin pathway > pheophorbide a oxygenase (PAO)
Species: Spirodela polyrhiza
Database: MapMan bin assignment (MapMan store resource 545)
Identifier: 7.13.2.5.3
Parent bin: Coenzyme metabolism > chlorophyll metabolism > chlorophyll catabolism > PAO-phyllobilin pathway

Genes assigned to this bin (1):
- spipo1g0020000
